MapMan bin: Photosynthesis > photophosphorylation > photosystem II > assembly > stabilizing factor (Psb33)
Species: Ceratophyllum demersum
Database: MapMan bin assignment (PLAZA 5.0)
Identifier: 1.1.1.3.13
Parent bin: Photosynthesis > photophosphorylation > photosystem II > assembly

Genes assigned to this bin (3):
- CDE05G2117
- CDE05G3037
- CDE05G1864
